Organism: Brassica oleracea
Source: PlantRegMap (part 2 of 2)

Genes with the motif in their promoter, continued:
LOC106317674, LOC106317701, LOC106317710, LOC106317729, LOC106317730, LOC106317731, LOC106317774, LOC106317834, LOC106317842, LOC106317863, LOC106317871, LOC106317872, LOC106317882, LOC106317893, LOC106317895, LOC106317910, LOC106317915, LOC106317916, LOC106317942, LOC106317999, LOC106318004, LOC106318005, LOC106318010, LOC106318012, LOC106318013,
LOC106318014, LOC106318016, LOC106318029, LOC106318048, LOC106318049, LOC106318053, LOC106318056, LOC106318060, LOC106318085, LOC106318093, LOC106318094, LOC106318123, LOC106318149, LOC106318159, LOC106318166, LOC106318248, LOC106318280, LOC106318330, LOC106318379, LOC106318401, LOC106318404, LOC106318407, LOC106318428, LOC106318454, LOC106318518,
LOC106318525, LOC106318526, LOC106318530, LOC106318542, LOC106318546, LOC106318568, LOC106318569, LOC106318573, LOC106318580, LOC106318593, LOC106318636, LOC106318663, LOC106318697, LOC106318700, LOC106318717, LOC106318720, LOC106318760, LOC106318788, LOC106318799, LOC106318832, LOC106318842, LOC106318871, LOC106318883, LOC106318895, LOC106318909,
LOC106318928, LOC106318946, LOC106318970, LOC106318984, LOC106319003, LOC106319014, LOC106319019, LOC106319051, LOC106319060, LOC106319067, LOC106319071, LOC106319090, LOC106319093, LOC106319110, LOC106319141, LOC106319162, LOC106319172, LOC106319202, LOC106319248, LOC106319252, LOC106319298, LOC106319332, LOC106319342, LOC106319346, LOC106319351,
LOC106319366, LOC106319369, LOC106319387, LOC106319402, LOC106319422, LOC106319444, LOC106319459, LOC106319487, LOC106319488, LOC106319498, LOC106319513, LOC106319527, LOC106319548, LOC106319582, LOC106319605, LOC106319616, LOC106319639, LOC106319644, LOC106319650, LOC106319669, LOC106319673, LOC106319689, LOC106319736, LOC106319757, LOC106319787,
LOC106319844, LOC106319851, LOC106319861, LOC106319897, LOC106319970, LOC106319978, LOC106319979, LOC106320030, LOC106320034, LOC106320037, LOC106320057, LOC106320063, LOC106320068, LOC106320092, LOC106320104, LOC106320125, LOC106320181, LOC106320393, LOC106320411, LOC106320461, LOC106320519, LOC106320550, LOC106320563, LOC106320585, LOC106320629,
LOC106320672, LOC106320707, LOC106320708, LOC106320765, LOC106320817, LOC106320836, LOC106320854, LOC106320873, LOC106320893, LOC106320910, LOC106320911, LOC106320918, LOC106320927, LOC106321005, LOC106321035, LOC106321040, LOC106321041, LOC106321110, LOC106321161, LOC106321171, LOC106321186, LOC106321201, LOC106321252, LOC106321254, LOC106321295,
LOC106321312, LOC106321344, LOC106321390, LOC106321391, LOC106321460, LOC106321474, LOC106321477, LOC106321551, LOC106321592, LOC106321627, LOC106321644, LOC106321672, LOC106321678, LOC106321721, LOC106321745, LOC106321793, LOC106321836, LOC106321917, LOC106321930, LOC106321963, LOC106321981, LOC106321998, LOC106322007, LOC106322088, LOC106322162,
LOC106322230, LOC106322434, LOC106322441, LOC106322443, LOC106322445, LOC106322472, LOC106322521, LOC106322547, LOC106322565, LOC106322570, LOC106322603, LOC106322618, LOC106322622, LOC106322654, LOC106322684, LOC106322706, LOC106322829, LOC106322852, LOC106322871, LOC106322912, LOC106322938, LOC106322939, LOC106322991, LOC106322996, LOC106322998,
LOC106323021, LOC106323043, LOC106323050, LOC106323052, LOC106323068, LOC106323073, LOC106323080, LOC106323081, LOC106323113, LOC106323145, LOC106323228, LOC106323271, LOC106323290, LOC106323345, LOC106323394, LOC106323403, LOC106323434, LOC106323435, LOC106323484, LOC106323487, LOC106323506, LOC106323529, LOC106323628, LOC106323679, LOC106323714,
LOC106323746, LOC106323787, LOC106323790, LOC106323807, LOC106323809, LOC106323812, LOC106323827, LOC106323830, LOC106323833, LOC106323839, LOC106323857, LOC106323891, LOC106323912, LOC106323915, LOC106323935, LOC106323943, LOC106323951, LOC106323954, LOC106323955, LOC106323965, LOC106323993, LOC106324010, LOC106324062, LOC106324089, LOC106324112,
LOC106324163, LOC106324172, LOC106324184, LOC106324216, LOC106324232, LOC106324245, LOC106324251, LOC106324285, LOC106324306, LOC106324348, LOC106324379, LOC106324407, LOC106324415, LOC106324425, LOC106324460, LOC106324465, LOC106324492, LOC106324518, LOC106324538, LOC106324543, LOC106324547, LOC106324550, LOC106324588, LOC106324598, LOC106324602,
LOC106324612, LOC106324614, LOC106324616, LOC106324625, LOC106324647, LOC106324650, LOC106324681, LOC106324729, LOC106324733, LOC106324756, LOC106324766, LOC106324769, LOC106324781, LOC106324787, LOC106324815, LOC106324819, LOC106324831, LOC106324869, LOC106324906, LOC106324940, LOC106324942, LOC106324943, LOC106324950, LOC106324968, LOC106324975,
LOC106325000, LOC106325006, LOC106325009, LOC106325010, LOC106325029, LOC106325042, LOC106325043, LOC106325056, LOC106325066, LOC106325094, LOC106325098, LOC106325120, LOC106325131, LOC106325132, LOC106325133, LOC106325147, LOC106325154, LOC106325209, LOC106325211, LOC106325224, LOC106325243, LOC106325258, LOC106325261, LOC106325270, LOC106325275,
LOC106325302, LOC106325308, LOC106325309, LOC106325367, LOC106325378, LOC106325381, LOC106325404, LOC106325405, LOC106325409, LOC106325414, LOC106325441, LOC106325465, LOC106325483, LOC106325505, LOC106325511, LOC106325566, LOC106325573, LOC106325623, LOC106325649, LOC106325658, LOC106325675, LOC106325686, LOC106325708, LOC106325715, LOC106325735,
LOC106325740, LOC106325764, LOC106325773, LOC106325792, LOC106325813, LOC106325844, LOC106325849, LOC106325858, LOC106325865, LOC106325880, LOC106325941, LOC106325971, LOC106325978, LOC106326008, LOC106326030, LOC106326047, LOC106326078, LOC106326085, LOC106326092, LOC106326143, LOC106326152, LOC106326170, LOC106326174, LOC106326176, LOC106326181,
LOC106326183, LOC106326184, LOC106326202, LOC106326207, LOC106326223, LOC106326256, LOC106326261, LOC106326269, LOC106326272, LOC106326287, LOC106326324, LOC106326339, LOC106326373, LOC106326381, LOC106326385, LOC106326410, LOC106326436, LOC106326466, LOC106326499, LOC106326522, LOC106326556, LOC106326574, LOC106326577, LOC106326582, LOC106326637,
LOC106326650, LOC106326678, LOC106326814, LOC106326842, LOC106326880, LOC106326882, LOC106326906, LOC106326927, LOC106326942, LOC106326960, LOC106326970, LOC106326988, LOC106326998, LOC106327018, LOC106327078, LOC106327079, LOC106327080, LOC106327081, LOC106327082, LOC106327133, LOC106327135, LOC106327136, LOC106327139, LOC106327142, LOC106327152,
LOC106327201, LOC106327210, LOC106327249, LOC106327288, LOC106327296, LOC106327324, LOC106327346, LOC106327365, LOC106327424, LOC106327425, LOC106327450, LOC106327480, LOC106327537, LOC106327562, LOC106327563, LOC106327577, LOC106327602, LOC106327631, LOC106327634, LOC106327642, LOC106327682, LOC106327731, LOC106327745, LOC106327756, LOC106327787,
LOC106327805, LOC106327806, LOC106327821, LOC106327876, LOC106327902, LOC106327909, LOC106327910, LOC106327927, LOC106327948, LOC106327961, LOC106327977, LOC106327989, LOC106327994, LOC106327996, LOC106328001, LOC106328006, LOC106328010, LOC106328011, LOC106328070, LOC106328074, LOC106328075, LOC106328113, LOC106328116, LOC106328143, LOC106328176,
LOC106328178, LOC106328206, LOC106328232, LOC106328268, LOC106328283, LOC106328323, LOC106328376, LOC106328389, LOC106328404, LOC106328418, LOC106328422, LOC106328459, LOC106328534, LOC106328556, LOC106328573, LOC106328576, LOC106328588, LOC106328597, LOC106328599, LOC106328624, LOC106328634, LOC106328668, LOC106328669, LOC106328671, LOC106328698,
LOC106328728, LOC106328730, LOC106328748, LOC106328751, LOC106328758, LOC106328779, LOC106328784, LOC106328808, LOC106328814, LOC106328821, LOC106328852, LOC106328895, LOC106328904, LOC106328907, LOC106328926, LOC106328943, LOC106329041, LOC106329052, LOC106329057, LOC106329061, LOC106329070, LOC106329090, LOC106329094, LOC106329102, LOC106329159,
LOC106329192, LOC106329253, LOC106329276, LOC106329288, LOC106329302, LOC106329341, LOC106329358, LOC106329374, LOC106329377, LOC106329391, LOC106329394, LOC106329400, LOC106329464, LOC106329500, LOC106329523, LOC106329551, LOC106329556, LOC106329561, LOC106329571, LOC106329574, LOC106329623, LOC106329659, LOC106329837, LOC106329870, LOC106329885,
LOC106329908, LOC106329920, LOC106329921, LOC106329977, LOC106329986, LOC106330012, LOC106330081, LOC106330085, LOC106330109, LOC106330117, LOC106330118, LOC106330135, LOC106330151, LOC106330161, LOC106330191, LOC106330260, LOC106330266, LOC106330270, LOC106330274, LOC106330278, LOC106330361, LOC106330485, LOC106330542, LOC106330577, LOC106330618,
LOC106330631, LOC106330653, LOC106330704, LOC106330846, LOC106330882, LOC106330885, LOC106330888, LOC106330894, LOC106330900, LOC106330961, LOC106330972, LOC106331022, LOC106331034, LOC106331076, LOC106331080, LOC106331100, LOC106331214, LOC106331216, LOC106331260, LOC106331308, LOC106331320, LOC106331384, LOC106331385, LOC106331461, LOC106331473,
LOC106331479, LOC106331484, LOC106331487, LOC106331510, LOC106331596, LOC106331614, LOC106331619, LOC106331654, LOC106331675, LOC106331698, LOC106331724, LOC106331767, LOC106331813, LOC106331835, LOC106331865, LOC106331877, LOC106331905, LOC106331908, LOC106331912, LOC106331944, LOC106331959, LOC106331976, LOC106331981, LOC106332012, LOC106332044,
LOC106332055, LOC106332056, LOC106332067, LOC106332117, LOC106332128, LOC106332161, LOC106332208, LOC106332218, LOC106332219, LOC106332247, LOC106332267, LOC106332295, LOC106332331, LOC106332338, LOC106332362, LOC106332381, LOC106332452, LOC106332469, LOC106332478, LOC106332479, LOC106332497, LOC106332533, LOC106332534, LOC106332535, LOC106332564,
LOC106332579, LOC106332616, LOC106332618, LOC106332626, LOC106332627, LOC106332631, LOC106332667, LOC106332669, LOC106332681, LOC106332723, LOC106332747, LOC106332758, LOC106332779, LOC106332806, LOC106332849, LOC106332893, LOC106332915, LOC106332925, LOC106332936, LOC106332952, LOC106332954, LOC106333003, LOC106333031, LOC106333033, LOC106333057,
LOC106333065, LOC106333099, LOC106333110, LOC106333141, LOC106333206, LOC106333212, LOC106333216, LOC106333247, LOC106333250, LOC106333261, LOC106333294, LOC106333316, LOC106333353, LOC106333419, LOC106333476, LOC106333493, LOC106333494, LOC106333496, LOC106333542, LOC106333566, LOC106333607, LOC106333678, LOC106333680, LOC106333700, LOC106333702,
LOC106333744, LOC106333775, LOC106333789, LOC106333795, LOC106333801, LOC106333840, LOC106333859, LOC106333917, LOC106333923, LOC106333927, LOC106333967, LOC106333991, LOC106334057, LOC106334064, LOC106334081, LOC106334120, LOC106334145, LOC106334149, LOC106334171, LOC106334189, LOC106334195, LOC106334203, LOC106334212, LOC106334216, LOC106334235,
LOC106334241, LOC106334279, LOC106334282, LOC106334294, LOC106334346, LOC106334384, LOC106334428, LOC106334469, LOC106334528, LOC106334534, LOC106334557, LOC106334582, LOC106334624, LOC106334625, LOC106334639, LOC106334642, LOC106334651, LOC106334665, LOC106334708, LOC106334728, LOC106334731, LOC106334740, LOC106334768, LOC106334780, LOC106334786,
LOC106334804, LOC106334815, LOC106334844, LOC106334879, LOC106334901, LOC106334910, LOC106334917, LOC106334928, LOC106334929, LOC106334931, LOC106334961, LOC106334963, LOC106334964, LOC106334985, LOC106335021, LOC106335025, LOC106335045, LOC106335075, LOC106335092, LOC106335117, LOC106335158, LOC106335216, LOC106335231, LOC106335251, LOC106335262,
LOC106335263, LOC106335279, LOC106335301, LOC106335304, LOC106335308, LOC106335317, LOC106335338, LOC106335380, LOC106335474, LOC106335484, LOC106335503, LOC106335504, LOC106335514, LOC106335540, LOC106335565, LOC106335567, LOC106335569, LOC106335613, LOC106335639, LOC106335662, LOC106335668, LOC106335764, LOC106335777, LOC106335788, LOC106335806,
LOC106335834, LOC106335857, LOC106335880, LOC106335889, LOC106335891, LOC106335903, LOC106335907, LOC106335928, LOC106335996, LOC106336004, LOC106336019, LOC106336024, LOC106336028, LOC106336031, LOC106336053, LOC106336075, LOC106336103, LOC106336144, LOC106336151, LOC106336164, LOC106336170, LOC106336190, LOC106336203, LOC106336206, LOC106336266,
LOC106336273, LOC106336275, LOC106336293, LOC106336302, LOC106336309, LOC106336314, LOC106336329, LOC106336334, LOC106336354, LOC106336361, LOC106336384, LOC106336394, LOC106336406, LOC106336452, LOC106336457, LOC106336459, LOC106336495, LOC106336507, LOC106336530, LOC106336536, LOC106336551, LOC106336581, LOC106336587, LOC106336593, LOC106336594,
LOC106336605, LOC106336648, LOC106336661, LOC106336679, LOC106336698, LOC106336730, LOC106336773, LOC106336790, LOC106336829, LOC106336838, LOC106336849, LOC106336856, LOC106336920, LOC106336943, LOC106336967, LOC106336981, LOC106337027, LOC106337028, LOC106337039, LOC106337040, LOC106337042, LOC106337051, LOC106337077, LOC106337084, LOC106337149,
LOC106337167, LOC106337185, LOC106337227, LOC106337242, LOC106337286, LOC106337304, LOC106337370, LOC106337407, LOC106337420, LOC106337428, LOC106337431, LOC106337433, LOC106337450, LOC106337467, LOC106337480, LOC106337486, LOC106337487, LOC106337527, LOC106337530, LOC106337543, LOC106337553, LOC106337565, LOC106337568, LOC106337576, LOC106337645,
LOC106337754, LOC106337799, LOC106337806, LOC106337835, LOC106337846, LOC106337854, LOC106337873, LOC106337951, LOC106337956, LOC106337967, LOC106337968, LOC106337998, LOC106338002, LOC106338033, LOC106338043, LOC106338046, LOC106338048, LOC106338075, LOC106338090, LOC106338127, LOC106338144, LOC106338148, LOC106338184, LOC106338242, LOC106338271,
LOC106338296, LOC106338393, LOC106338421, LOC106338457, LOC106338482, LOC106338493, LOC106338515, LOC106338642, LOC106338645, LOC106338648, LOC106338657, LOC106338704, LOC106338741, LOC106338749, LOC106338776, LOC106338779, LOC106338793, LOC106338807, LOC106338840, LOC106338843, LOC106338849, LOC106338875, LOC106338880, LOC106339024, LOC106339066,
LOC106339071, LOC106339127, LOC106339177, LOC106339289, LOC106339298, LOC106339317, LOC106339326, LOC106339398, LOC106339409, LOC106339420, LOC106339428, LOC106339429, LOC106339445, LOC106339477, LOC106339492, LOC106339495, LOC106339498, LOC106339506, LOC106339517, LOC106339541, LOC106339562, LOC106339570, LOC106339623, LOC106339645, LOC106339657,
LOC106339658, LOC106339661, LOC106339663, LOC106339677, LOC106339685, LOC106339687, LOC106339705, LOC106339735, LOC106339736, LOC106339756, LOC106339788, LOC106339801, LOC106339811, LOC106339840, LOC106339855, LOC106339870, LOC106339915, LOC106339942, LOC106339975, LOC106339996, LOC106339997, LOC106340024, LOC106340034, LOC106340062, LOC106340072,
LOC106340080, LOC106340103, LOC106340118, LOC106340121, LOC106340142, LOC106340189, LOC106340195, LOC106340200, LOC106340203, LOC106340211, LOC106340215, LOC106340266, LOC106340271, LOC106340332, LOC106340385, LOC106340450, LOC106340472, LOC106340491, LOC106340493, LOC106340505, LOC106340518, LOC106340560, LOC106340564, LOC106340613, LOC106340650,
LOC106340709, LOC106340724, LOC106340756, LOC106340804, LOC106340814, LOC106340815, LOC106340816, LOC106340839, LOC106340908, LOC106340947, LOC106340984, LOC106340985, LOC106341014, LOC106341039, LOC106341091, LOC106341092, LOC106341098, LOC106341181, LOC106341212, LOC106341226, LOC106341287, LOC106341348, LOC106341351, LOC106341354, LOC106341377,
LOC106341380, LOC106341442, LOC106341469, LOC106341492, LOC106341517, LOC106341518, LOC106341540, LOC106341589, LOC106341667, LOC106341721, LOC106341728, LOC106341760, LOC106341769, LOC106341770, LOC106341788, LOC106341805, LOC106341823, LOC106341827, LOC106341844, LOC106341860, LOC106341879, LOC106341928, LOC106341929, LOC106341941, LOC106341947,
LOC106341950, LOC106341953, LOC106341958, LOC106341966, LOC106341982, LOC106342004, LOC106342011, LOC106342017, LOC106342025, LOC106342030, LOC106342032, LOC106342079, LOC106342113, LOC106342120, LOC106342152, LOC106342158, LOC106342180, LOC106342192, LOC106342199, LOC106342232, LOC106342263, LOC106342266, LOC106342285, LOC106342288, LOC106342309,
LOC106342322, LOC106342323, LOC106342325, LOC106342334, LOC106342382, LOC106342383, LOC106342426, LOC106342477, LOC106342500, LOC106342530, LOC106342531, LOC106342559, LOC106342563, LOC106342573, LOC106342594, LOC106342595, LOC106342605, LOC106342614, LOC106342642, LOC106342652, LOC106342673, LOC106342680, LOC106342732, LOC106342740, LOC106342758,
LOC106342780, LOC106342794, LOC106342803, LOC106342814, LOC106342815, LOC106342826, LOC106342829, LOC106342830, LOC106342831, LOC106342839, LOC106342857, LOC106342860, LOC106342883, LOC106342885, LOC106342912, LOC106342958, LOC106342980, LOC106342993, LOC106343025, LOC106343058, LOC106343063, LOC106343064, LOC106343082, LOC106343096, LOC106343137,
LOC106343173, LOC106343179, LOC106343235, LOC106343256, LOC106343282, LOC106343298, LOC106343299, LOC106343323, LOC106343328, LOC106343343, LOC106343360, LOC106343362, LOC106343379, LOC106343400, LOC106343401, LOC106343441, LOC106343488, LOC106343496, LOC106343504, LOC106343505, LOC106343529, LOC106343560, LOC106343597, LOC106343619, LOC106343628,
LOC106343652, LOC106343662, LOC106343675, LOC106343696, LOC106343698, LOC106343706, LOC106343719, LOC106343760, LOC106343778, LOC106343781, LOC106343795, LOC106343809, LOC106343813, LOC106343830, LOC106343838, LOC106343862, LOC106343864, LOC106343865, LOC106343867, LOC106343878, LOC106343918, LOC106343920, LOC106343923, LOC106343935, LOC106343947,
LOC106343964, LOC106343996, LOC106344009, LOC106344014, LOC106344024, LOC106344031, LOC106344040, LOC106344095, LOC106344099, LOC106344149, LOC106344160, LOC106344169, LOC106344174, LOC106344175, LOC106344231, LOC106344238, LOC106344286, LOC106344294, LOC106344295, LOC106344328, LOC106344390, LOC106344459, LOC106344478, LOC106344554, LOC106344570,
LOC106344584, LOC106344633, LOC106344637, LOC106344651, LOC106344715, LOC106344788, LOC106344802, LOC106344810, LOC106344818, LOC106344824, LOC106344875, LOC106344942, LOC106344958, LOC106344966, LOC106345034, LOC106345052, LOC106345053, LOC106345059, LOC106345092, LOC106345102, LOC106345104, LOC106345106, LOC106345122, orf266, TRNAA-AGC,
TRNAA-CGC, TRNAD-GUC, TRNAF-GAA, TRNAK-CUU, TRNAK-UUU, TRNAL-AAG, TRNAN-GUU, TRNAP-UGG, TRNAQ-CUG, TRNAR-CCU, TRNAT-AGU, TRNAT-UGU

Regulon: LOC106298285 targets
